EMBL GEMs Thioalkalivibrio thiocyanoxidans ARh2: Valine, leucine, and isoleucine metabolism
Organism: Thioalkalivibrio thiocyanoxidans ARh2
15 reactions and 11 genes.
The model file names no subsystems; reactions are grouped by the subsystem or pathway that their identifiers have in BiGG, VMH, KEGG or MetaCyc, so a group may be only a fragment of its pathway.

1. Acetolactate synthase, EC 2.2.1.6
   H+ + 2 Pyruvate → (S)-2-Acetolactate + CO2  (cytosol)
   Genes: WP_019624564.1 and WP_019624565.1

2. Ketol-acid reductoisomerase (2,3-dihydroxy-3-methylbutanoate), EC 1.1.1.86
   (R)-2,3-Dihydroxy-3-methylbutanoate + NADP+ ⇌ (S)-2-Acetolactate + H+ + NADPH  (cytosol)
   Genes: WP_018863771.1

3. Dihydroxy-acid dehydratase (2,3-dihydroxy-3-methylbutanoate), EC 4.2.1.9
   (R)-2,3-Dihydroxy-3-methylbutanoate → 3-Methyl-2-oxobutanoate + H2O  (cytosol)
   Genes: WP_018864606.1 or WP_019624241.1

4. 2-isopropylmalate synthase, EC 2.3.3.13
   3-Methyl-2-oxobutanoate + Acetyl-CoA + H2O → 3-Carboxy-3-hydroxy-4-methylpentanoate + CoA + H+  (cytosol)
   Genes: WP_018863849.1

5. 2-isopropylmalate hydratase, EC 4.2.1.33
   2-Isopropylmaleate + H2O ⇌ 3-Carboxy-3-hydroxy-4-methylpentanoate  (cytosol)
   Genes: WP_019624165.1 and WP_019624166.1

6. Valine transaminase, EC 2.6.1.6
   2-Oxoglutarate + L-Valine ⇌ 3-Methyl-2-oxobutanoate + L-Glutamate  (cytosol)
   Genes: WP_018863038.1

7. Isoleucine transaminase, EC 2.6.1.42
   2-Oxoglutarate + L-Isoleucine ⇌ (S)-3-Methyl-2-oxopentanoate + L-Glutamate  (cytosol)
   Genes: WP_018863038.1

8. Leucine transaminase (irreversible), EC 2.6.1.67
   4-Methyl-2-oxopentanoate + L-Glutamate → 2-Oxoglutarate + L-Leucine  (cytosol)
   Genes: WP_018863038.1

9. 3-isopropylmalate dehydrogenase, EC 1.1.1.85
   3-Carboxy-2-hydroxy-4-methylpentanoate + NAD+ → 3-Carboxy-4-methyl-2-oxopentanoate + H+ + NADH  (cytosol)
   Genes: WP_018139343.1

10. 2-Oxo-4-methyl-3-carboxypentanoate decarboxylation, EC 1.1.1.85
   3-Carboxy-4-methyl-2-oxopentanoate + H+ → 4-Methyl-2-oxopentanoate + CO2  (cytosol)
   Genes: none (spontaneous)

11. 3-isopropylmalate dehydratase, EC 4.2.1.33
   3-Carboxy-2-hydroxy-4-methylpentanoate ⇌ 2-Isopropylmaleate + H2O  (cytosol)
   Genes: WP_019624165.1 and WP_019624166.1

12. L-threonine deaminase, EC 4.3.1.19
   L-Threonine → 2-Oxobutanoate + Ammonium  (cytosol)
   Genes: WP_019623672.1

13. 2-aceto-2-hydroxybutanoate synthase, EC 2.2.1.6
   2-Oxobutanoate + H+ + Pyruvate → (S)-2-Aceto-2-hydroxybutanoate + CO2  (cytosol)
   Genes: WP_019624564.1 and WP_019624565.1

14. Ketol-acid reductoisomerase (2-Acetolactate), EC 1.1.1.86
   (S)-2-Aceto-2-hydroxybutanoate + H+ + NADPH ⇌ (R)-2,3-Dihydroxy-3-methylpentanoate + NADP+  (cytosol)
   Genes: WP_018863771.1

15. Dihydroxy-acid dehydratase (2,3-dihydroxy-3-methylpentanoate), EC 4.2.1.9
   (R)-2,3-Dihydroxy-3-methylpentanoate → (S)-3-Methyl-2-oxopentanoate + H2O  (cytosol)
   Genes: WP_018864606.1 or WP_019624241.1